One subsystem of Bipolaris sorokiniana CarveFungi after stoichiometry correction (JorgeAEP/JorgeEspejel_MasterThesis), a genome-scale metabolic model of Bipolaris sorokiniana: 18 reactions and 19 genes.
The model file names no subsystems; reactions are grouped by the subsystem or pathway that their identifiers have in BiGG, VMH, KEGG or MetaCyc, so a group may be only a fragment of its pathway.

1. ethanol:NAD+ oxidoreductase (1.1.1.1|1.1.1.71)
   acetaldehyde + H+ + NADH(2-) <-> ethanol + NAD(1-)  (cytosol)
   Genes: XP_007700531.1

2. (S)-Lactate:NAD+ oxidoreductase (1.1.1.27)
   (S)-lactate + NAD(1-) <-> H+ + NADH(2-) + pyruvate  (cytosol)
   Genes: XP_007705192.1 or XP_007702426.1

3. D-glyceraldehyde-3-phosphate:NAD+ oxidoreductase (phosphorylating) (1.2.1.12|1.2.1.59)
   D-glyceraldehyde 3-phosphate(2-) + NAD(1-) + hydrogenphosphate -> 3-phosphonato-D-glyceroyl phosphate(4-) + H+ + NADH(2-)  (cytosol)
   Genes: XP_007704861.1

4. ATP:3-phospho-D-glycerate 1-phosphotransferase (2.7.2.3)
   3-phosphonato-D-glyceroyl phosphate(4-) + ADP(3-) <-> 3-phosphonato-D-glycerate(3-) + ATP(4-)  (cytosol)
   Genes: XP_007702763.1

5. D-phosphoglycerate 2.3-phosphomutase (5.4.2.11|5.4.2.12)
   3-phosphonato-D-glycerate(3-) <-> 2-phosphonato-D-glycerate(3-)  (cytosol)
   Genes: XP_007695583.1

6. 2-phospho-D-glycerate hydro-lyase (phosphoenolpyruvate-forming) (4.2.1.11)
   2-phosphonato-D-glycerate(3-) <-> water + phosphonatoenolpyruvate  (cytosol)
   Genes: XP_007702155.1

7. ATP:pyruvate 2-O-phosphotransferase (2.7.1.40)
   ADP(3-) + H+ + phosphonatoenolpyruvate -> ATP(4-) + pyruvate  (cytosol)
   Genes: XP_007698840.1

8. ATP:D-glucose 6-phosphotransferase (2.7.1.1|2.7.1.2)
   ATP(4-) + alpha-D-glucose -> ADP(3-) + alpha-D-glucose 6-phosphate(2-) + H+  (cytosol)
   Genes: XP_007698049.1

9. D-Glucose 6-phosphate ketol-isomerase (5.3.1.9)
   alpha-D-glucose 6-phosphate(2-) <-> beta-D-fructofuranose 6-phosphate(2-)  (cytosol)
   Genes: XP_007699117.1

10. ATP:D-fructose-6-phosphate 1-phosphotransferase (2.7.1.11)
   ATP(4-) + beta-D-fructofuranose 6-phosphate(2-) -> ADP(3-) + beta-D-fructofuranose 1,6-bisphosphate(4-) + H+  (cytosol)
   Genes: XP_007703190.1

11. D-Fructose 1.6-bisphosphate 1-phosphohydrolase (3.1.3.11)
   beta-D-fructofuranose 1,6-bisphosphate(4-) + water -> beta-D-fructofuranose 6-phosphate(2-) + hydrogenphosphate  (cytosol)
   Genes: XP_007695898.1

12. D-fructose-1.6-bisphosphate D-glyceraldehyde-3-phosphate-lyase (glycerone-phosphate-forming) (4.1.2.13)
   beta-D-fructofuranose 1,6-bisphosphate(4-) <-> glycerone phosphate + D-glyceraldehyde 3-phosphate(2-)  (cytosol)
   Genes: XP_007703117.1

13. D-glyceraldehyde-3-phosphate aldose-ketose-isomerase (5.3.1.1)
   glycerone phosphate <-> D-glyceraldehyde 3-phosphate(2-)  (cytosol)
   Genes: XP_007699092.1 or XP_007699138.1

14. D-Glucose 1-phosphate 1.6-phosphomutase (5.4.2.2|5.4.2.5)
   alpha-D-glucose 6-phosphate(2-) <-> alpha-D-glucose 1-phosphate(2-)  (cytosol)
   Genes: XP_007697565.1

15. ATP:oxaloacetate carboxy-lyase (transphosphorylating phosphoenolpyruvate-forming) (4.1.1.49)
   ATP(4-) + oxaloacetate(2-) -> ADP(3-) + carbon dioxide + phosphonatoenolpyruvate  (cytosol)
   Genes: XP_007695932.1

16. Acetate:CoA ligase (AMP-forming) (6.2.1.1)
   acetate + ATP(4-) + coenzyme A(4-) -> acetyl-CoA(4-) + AMP(2-) + diphosphate(3-)  (cytosol)
   Genes: XP_007694638.1

17. short-chain-fatty-acid---CoA ligase, EC 6.2.1.1
   ATP(4-) + coenzyme A(4-) + pentanoate -> AMP(2-) + diphosphate(3-) + pentanoyl-CoA(4-)  (cytosol)
   Genes: XP_007694638.1

18. Acetaldehyde:NAD+ oxidoreductase (1.2.1.3|1.2.1.5)
   acetaldehyde + water + NAD(1-) -> acetate + 2 H+ + NADH(2-)  (cytosol)
   Genes: XP_007705119.1

Subsystem: Glycolysis / Gluconeogenesis